Glycine and Serine Metabolism in Aggregatibacter actinomycetemcomitans 624
Subsystem of EMBL GEMs Aggregatibacter actinomycetemcomitans 624, a genome-scale metabolic model of Aggregatibacter actinomycetemcomitans 624. It holds 10 reactions and 11 genes.
The model file names no subsystems; reactions are grouped by the subsystem or pathway that their identifiers have in BiGG, VMH, KEGG or MetaCyc, so a group may be only a fragment of its pathway.

1. D-serine dehydrogenase
   NADP+ + D-Serine ⇌ 2-Aminomalonate semialdehyde + H+ + NADPH  (cytosol)
   Genes: WP_071805331.1

2. L-serine dehydrogenase, EC 1.1.1.276
   NADP+ + L-Serine ⇌ 2-Aminomalonate semialdehyde + H+ + NADPH  (cytosol)
   Genes: WP_005539977.1 or WP_071805331.1

3. Glycerate kinase, EC 2.7.1.31
   ATP + (R)-Glycerate → D-Glycerate 2-phosphate + ADP + H+  (cytosol)
   Genes: WP_005594873.1

4. Phosphoglycerate dehydrogenase, EC 1.1.1.95
   3-Phospho-D-glycerate + NAD+ → 3-Phosphohydroxypyruvate + H+ + NADH  (cytosol)
   Genes: WP_005539290.1

5. Phosphoserine transaminase, EC 2.6.1.52
   3-Phosphohydroxypyruvate + L-Glutamate → 2-Oxoglutarate + O-Phospho-L-serine  (cytosol)
   Genes: serC [WP_005567583_1]

6. Phosphoserine phosphatase (L-serine), EC 3.1.3.3
   H2O + O-Phospho-L-serine → Phosphate + L-Serine  (cytosol)
   Genes: WP_005541210.1 or WP_005564192.1

7. Glycine hydroxymethyltransferase, reversible, EC 2.1.2.1
   L-Serine + 5,6,7,8-Tetrahydrofolate ⇌ Glycine + H2O + 5,10-Methylenetetrahydrofolate  (cytosol)
   Genes: WP_005537928.1

8. L-serine deaminase, EC 4.3.1.19
   L-Serine → Ammonium + Pyruvate  (cytosol)
   Genes: WP_005542466.1 or WP_005544068.1

9. Phospho-L-serine phosphatase (periplasmic), EC 3.1.3.3
   H2O + O-Phospho-L-serine → Phosphate + L-Serine  (periplasm)
   Genes: WP_005538650.1

10. L-threonine dehydrogenase, EC 1.1.1.103
   NAD+ + L-Threonine → L-2-Amino-3-oxobutanoate + H+ + NADH  (cytosol)

Genes: WP_071805331.1, WP_005537928.1, WP_005594873.1, WP_005539977.1, WP_005539290.1, serC, WP_005541210.1, WP_005564192.1, WP_005538650.1, WP_005542466.1, WP_005544068.1